UDP-N-acetyl-alpha-D-glucosamine biosynthesis in Microbacterium ginsengiterrae

Class: Nucleotide-sugar biosynthesis. Proteins placed by automatic annotation (unreviewed entries).

Sub-pathway: UDP-N-acetyl-alpha-D-glucosamine from N-acetyl-alpha-D-glucosamine 1-phosphate
Step 1 of 1: UDP-N-acetylglucosamine diphosphorylase (EC 2.7.7.23); glucosamine-1-phosphate N-acetyltransferase (EC 2.3.1.157). Genes: glmU (HD600_000346, A0A7W9CA45)
  N-acetyl-alpha-D-glucosamine 1-phosphate + UTP + H(+) = UDP-N-acetyl-alpha-D-glucosamine + diphosphate [RHEA:13509]
  alpha-D-glucosamine 1-phosphate + acetyl-CoA = N-acetyl-alpha-D-glucosamine 1-phosphate + CoA + H(+) [RHEA:13725]
